Lipid metabolism > glycerolipid biosynthesis > triacylglycerol > acyl-CoA:diacylglycerol acyltransferase activities > acyl-CoA:diacylglycerol acyltransferase (DGAT2)
Erigeron canadensis, MapMan bin assignment (PLAZA 5.0)

Identifier: 5.2.3.1.2
Parent bin: Lipid metabolism > glycerolipid biosynthesis > triacylglycerol > acyl-CoA:diacylglycerol acyltransferase activities

Genes assigned to this bin (2):
- ECA232G2274
- ECA238G1532
